A KEGG organism pathway
Organism: Paramormyrops kingsleyae (Eukaryotes > Animals > Fishes > other Teleostei)
Derived from the reference map by orthology, which does not show that the pathway is active here.

Interactions and regulation (reference wiring, genes placed by orthology)
* Key: -> activation, -| inhibition, => induced expression, =| repressed expression, --- binding, -+- dissociation, ..> indirect effect, -/- lost interaction, ... state change.
* trh -> trhrb group (trhrb, trhr2, 111843778 [TRHR], 111855760 [TRHR])
* trhrb group -> gna11b group (gna11b, gnb1a, gnb3a, gng4, gng5, gng7, gng8, gng12a, gng13, gngt1, gngt2b, 111839234 [GNAQ], 111860249 [GNA11], 111839333 [GNA14], 111851433 [GNA14], 111836595 [GNA15], 111860311 [GNA15], 111858901 [GNB1], 111839731 [GNB3], 111846713 [GNB5], 111858270 [GNG2], 111843272 [GNG5], 111858876 [GNG5], 111843273 [GNG12], 111845528 [GNG13])
* gna11b group -> plcb3 group (plcb3, plcb4, plcb2, plcb1, 111837852 [PLCB])
* nppa -> npr1b; 111856573 [NPR3]
* npr1b -> 3',5'-Cyclic GMP
* 3',5'-Cyclic GMP -> prkg1b/prkg2l/prkg3
* 111856573 [NPR3] -> gnai3 group (gnai3, gnai2a, gnai2b, gnai1, gnao1a, gnb1a, gnb3a, gng4, gng5, gng7, gng8, gng12a, gng13, gngt1, gngt2b, 111847017 [GNAI], 111848107 [GNAO], 111858901 [GNB1], 111839731 [GNB3], 111846713 [GNB5], 111858270 [GNG2], 111843272 [GNG5], 111858876 [GNG5], 111843273 [GNG12], 111845528 [GNG13])
* gnai3 group -| adcy1a group (adcy1a, adcy2a, adcy2b, adcy3a, adcy5, adcy6a, adcy8, adcy9, 111845834 [ADCY1], 111856451 [ADCY4], 111832687 [ADCY7], 111848207 [ADCY7], 111860576 [ADCY9])
* adcy1a group -> 3',5'-Cyclic AMP
* 3',5'-Cyclic AMP -> prkacbb group (prkacbb, prkaca, prkacba, 111840961 [PKA])
* Urodilatin -> 111856573 [NPR3]; npr1b
* ghrh -> ghrhrl
* ghrhrl -> gnas group (gnas, gnb1a, gnb3a, gng4, gng5, gng7, gng8, gng12a, gng13, gngt1, gngt2b, 111844707 [GNAS], 111858901 [GNB1], 111839731 [GNB3], 111846713 [GNB5], 111858270 [GNG2], 111843272 [GNG5], 111858876 [GNG5], 111843273 [GNG12], 111845528 [GNG13])
* gnas group -> adcy1a group
* sst1.1/sst1.2/sst5 -> sstr1a group (sstr1a, sstr2a, sstr3a, sstr5, 111858508 [SSTR1], 111860095 [SSTR1], 111836803 [SSTR2], 111859737 [SSTR3], 111843256 [SSTR5])
* sstr1a group -> gnai3 group
* gnrh2 -> gnrhr1 group (gnrhr1, 111838472 [GNRHR], 111845716 [GNRHR], 111859388 [GNRHR])
* gnrhr1 group -> gna11b group; gnas group
* ucn1 group (ucn1, ucn3l, 111834905 [CRH], 111861145 [CRH], 111838112 [UCN2_3], 111857238 [UCN2_3]) -> crhr1/crhr2/111856802 [CRHR1]
* crhr1/crhr2/111856802 [CRHR1] -> gna11b group; gnai3 group; gnas group
* nppc/nppal -> npr2/111859280 [NPR2]/111860506 [NPR2]; 111856573 [NPR3]
* npr2/111859280 [NPR2]/111860506 [NPR2] -> 3',5'-Cyclic GMP
* L-Noradrenaline/L-Adrenaline -> adra1aa group (adra1aa, adra1b, adra1d, 111836953 [ADRA1A], 111850207 [ADRA1B]); adra2a group (adra2a, adra2b, adra2c, adra2db, 111861167 [ADRA2B], 111842631 [ADRA2C]); adrb1 group (adrb1, adrb2a, adrb3a, adrb3, 111850095 [ADRB2])
* adrb1 group -> gnas group; gnai3 group
* adra2a group -> gnai3 group
* adra1aa group -> gna11b group
* hcrt -> hcrtr2
* hcrtr2 -> gna11b group; gnas group
* prlh2 -> prlhr2a group (prlhr2a, prlh2r, 111844901 [PRLHR], 111857304 [PRLHR])
* prlhr2a group -> gna11b group; gnai3 group
* agt -> agtr1a; agtr2
* agtr2 -> gnai3 group
* gnai3 group -> nos1/111851114 [NOS1]
* agtr1a -> gna11b group
* hamp -| slc40a1/111842890 [SLC40A1]/111850397 [SLC40A1]
* Dopamine -> drd1a group (drd1a, drd5a, drd6b, 111857458 [DRD1]); drd2b group (drd2b, drd3, drd4-rs, drd4b, 111851381 [DRD2], 111840434 [DRD4]); the complex of drd1a/111857458 [DRD1] + drd2b/111851381 [DRD2]
* drd2b group -> gnai3 group
* drd1a group -> gnas group
* drd1a/111857458 [DRD1] -> gna11b group
* drd1a/111857458 [DRD1] --- drd2b/111851381 [DRD2]
* pmchl/pmch -> mchr1b
* mchr1b -> gna11b group; gnai3 group
* 111839274 [OXT] -> oxtr
* oxtr -> gna11b group
* avp -> avpr1aa; avpr2ab/avpr2l/avpr2b.1
* avpr2ab/avpr2l/avpr2b.1 -> gna11b group
* avpr1aa -> gnas group
* igf3 group (igf3, igf1, igf2b, 111841410 [IGF2]) -> igf1rb/igf1ra
* igf1rb/igf1ra -> irs1 group (irs1, irs4b, 111854483 [IRS1], 111860932 [IRS1], 111841535 [IRS2], 111843667 [IRS2], 111851414 [IRS2])
* irs1 group -> pik3cd group (pik3cd, pik3ca, pik3cb, pik3r3b, pik3r1, pik3r2, 111836364 [PIK3CA_B_D], 111853566 [PIK3CA_B_D], 111847640 [PIK3R1_2_3], 111856594 [PIK3R1_2_3])
* ins -> 111847562 [INSR]/111860235 [INSR]
* 111847562 [INSR]/111860235 [INSR] -> irs1 group
* gcgb/111858394 [GCG] -> gcgrb/gcgra
* gcgrb/gcgra -> gnas group; gna11b group
* pnocb group (pnocb, penkb, penka, 111835298 [PDYN], 111855806 [PDYN], 111850390 [PNOC]) -> oprd1b group (oprd1b, oprm1, oprl1, 111852550 [OPRK1], 111857740 [OPRK1], 111839811 [OPRL1])
* oprd1b group -> gna11b group; gnai3 group
* tshba/cga -> tshr
* tshr -> gnas group; gna11b group
* gh1/111849226 [GH]/111850622 [GH] -> ghra/111851429 [GHR]
* ghra/111851429 [GHR] -> jak2b/jak2a
* jak2b/jak2a -> 111856018 [STAT5B]
* beta-Endorphin -> oprd1b group
* iapp -> calcr group (calcr, ramp1, ramp2, ramp3, 111850223 [RAMP1], 111842487 [RAMP2], 111834001 [RAMP3])
* calcr group -> gnas group
* epoa/111852932 [EPO] -> epor/111833539 [EPOR]
* epor/111833539 [EPOR] -> jak2b/jak2a
* ghrl -> ghsr group (ghsr, 111834970 [GHSR], 111846370 [GHSR], 111850475 [GHSR])
* ghsr group -> gnas group; gna11b group
* fshb/cga -> 111843240 [FSHR]
* 111843240 [FSHR] -> gnas group
* 3',5'-Cyclic AMP -> rapgef3/rapgef4a/111840792 [RAPGEF4]
* lhb/cga -> lhcgr/111848818 [LHCGR]
* lhcgr/111848818 [LHCGR] -> gnas group; gna11b group
* alpha-Melanotropin/beta-Melanotropin/gamma-Melanotropin -> mc1r group (mc1r, mc2r, mc3r, 111846195 [MC4R], 111850886 [MC4R], 111843695 [MC5R], 111852454 [MC5R])
* mc1r group -> gnas group; gnai3 group; gna11b group
* Corticotropin -> mc1r group
* ccka/111852164 [CCK] -> cckar/111843689 [CCKAR]
* cckar/111843689 [CCKAR] -> gna11b group; gna13b group (gna13b, gnb1a, gnb3a, gng4, gng5, gng7, gng8, gng12a, gng13, gngt1, gngt2b, 111845481 [GNA12], 111853263 [GNA12], 111848291 [GNA13], 111858901 [GNB1], 111839731 [GNB3], 111846713 [GNB5], 111858270 [GNG2], 111843272 [GNG5], 111858876 [GNG5], 111843273 [GNG12], 111845528 [GNG13])
* gna13b group -> rhoaa group (rhoaa, rhoab, 111839832 [RHOA], 111851074 [RHOA], 111857025 [RHOA], 111860004 [RHOA])
* gucy2cb/111853175 [GUCY2C] -> 3',5'-Cyclic GMP
* prl2/111836887 [PRL]/111851268 [PRL] -> prlra
* prlra -> jak2b/jak2a
* jak2b/jak2a -> stat3/111856019 [STAT3]/111856018 [STAT5B]
* Triiodothyronine -> thrab/thrb
* vip/111852390 [VIP] -> vipr2 group (vipr2, 111837862 [VIPR1], 111845941 [VIPR1], 111849743 [VIPR1], 111860740 [VIPR1])
* vipr2 group -> gnas group; gnai3 group; gna11b group
* 111840543 [CALC]/111842996 [CALC] -> calcr
* calcr -> gnas group; gnai3 group; gna11b group
* Triiodothyronine -> itgav group (itgav, itgb3, 111843340 [ITGAV], 111856058 [ITGB3])
* itgav group -> plcb3 group; src/111835923 [SRC]
* Thyroxine -> itgav group
* Calcitonin gene-related peptide 1/Calcitonin gene-related peptide 2 -> calcr
* Estradiol-17beta -> esr1/esr2/111844401 [ESR2]; gper1/111841922 [GPER1]
* gper1/111841922 [GPER1] -> gnas group
* esr1/esr2/111844401 [ESR2] -> src/111835923 [SRC]
* src/111835923 [SRC] -> pik3cd group
* smad1/smad5/smad9 -> smad10a/smad4b
* pthlha/111845689 [PTHLH] -> pth3r/pth1r
* pth3r/pth1r -> gna11b group; gnas group
* adipoqa/111838087 [ADIPOQ] -> adipor1a/adipor2/111853923 [ADIPOR]
* adipor1a/adipor2/111853923 [ADIPOR] -> appl1
* appl1 -> stk11
* 111846168 [LEP] -> lepr/111841005 [LEPR]
* lepr/111841005 [LEPR] -> jak2b/jak2a
* mpl -> jak2b/jak2a

Genes
* 111836364: phosphatidylinositol 4,5-bisphosphate 3-kinase catalytic subunit alpha isoform-like isoform X1 [K00922; EC 2.7.1.153]
* pik3cd (111853393): phosphatidylinositol 4,5-bisphosphate 3-kinase catalytic subunit delta isoform [K00922; EC 2.7.1.153]
* 111853566: phosphatidylinositol 4,5-bisphosphate 3-kinase catalytic subunit alpha isoform [K00922; EC 2.7.1.153]
* pik3ca (111860453): phosphatidylinositol 4,5-bisphosphate 3-kinase catalytic subunit alpha isoform [K00922; EC 2.7.1.153]
* pik3cb (111860909): phosphatidylinositol 4,5-bisphosphate 3-kinase catalytic subunit beta isoform [K00922; EC 2.7.1.153]
* pik3r3b (111834821): phosphatidylinositol 3-kinase regulatory subunit gamma isoform X1 [K02649]
* pik3r1 (111835615): phosphatidylinositol 3-kinase regulatory subunit alpha isoform X1 [K02649]
* 111847640: phosphatidylinositol 3-kinase regulatory subunit gamma-like isoform X1 [K02649]
* 111856594: phosphatidylinositol 3-kinase regulatory subunit alpha-like [K02649]
* pik3r2 (111860386): phosphatidylinositol 3-kinase regulatory subunit beta [K02649]
* 111836953: alpha-1A adrenergic receptor-like [K04135]
* adra1aa (111839412): alpha-1A adrenergic receptor-like [K04135]
* 111850207: alpha-1A adrenergic receptor-like [K04136]
* adra1b (111855193): alpha-1B adrenergic receptor [K04136]
* adra1d (111837244): alpha-1D adrenergic receptor isoform X1 [K04137]
* adra2a (111848363): alpha-2A adrenergic receptor [K04138]
* adra2b (111857482): alpha-2B adrenergic receptor-like [K04139]
* 111861167: alpha-2B adrenergic receptor-like [K04139]
* 111842631: alpha-2 adrenergic receptor-like [K04140]
* adra2c (111853067): alpha-2C adrenergic receptor-like [K04140]
* adra2db (111855457): alpha-2Db adrenergic receptor-like [K04140]
* adrb1 (111836057): beta-1 adrenergic receptor [K04141]
* adrb2a (111848908): beta-2 adrenergic receptor [K04142]
* 111850095: beta-2 adrenergic receptor-like [K04142]
* adrb3a (111838809): beta-3 adrenergic receptor-like [K04143]
* adrb3 (111857312): beta-3 adrenergic receptor [K04143]
* 111857458: D(1) dopamine receptor-like [K04144]
* drd1a (111859588): D(1) dopamine receptor-like [K04144]
* drd2b (111846250): D(2) dopamine receptor [K04145]
* 111851381: D(2)-like dopamine receptor [K04145]
* drd3 (111860966): D(3) dopamine receptor [K04146]
* drd4-rs (111833243): D(4) dopamine receptor-like [K04147]
* 111840434: D(4) dopamine receptor-like isoform X1 [K04147]
* drd4b (111859430): D(4) dopamine receptor-like [K04147]
* agtr1a (111850479): type-1 angiotensin II receptor [K04166]
* agtr2 (111855502): type-2 angiotensin II receptor isoform X1 [K04167]
* cckar (111835635): cholecystokinin receptor type A-like [K04194]
* 111843689: cholecystokinin receptor-like isoform X1 [K04194]
* mc1r (111832710): melanocyte-stimulating hormone receptor [K04199]
* mc2r (111843705): adrenocorticotropic hormone receptor [K04200]
* mc3r (111855706): melanocortin receptor 3 [K04201]
* 111846195: melanocortin receptor 4-like [K04202]
* 111850886: melanocortin receptor 4-like [K04202]
* 111843695: melanocortin receptor 5-like [K04203]
* 111852454: melanocortin receptor 5-like isoform X1 [K04203]
* oprd1b (111841668): delta-type opioid receptor [K04213]
* 111852550: delta-type opioid receptor-like isoform X1 [K04214]
* 111857740: delta-type opioid receptor-like [K04214]
* oprm1 (111855090): delta-type opioid receptor-like isoform X1 [K04215]
* 111839811: delta-type opioid receptor-like [K04216]
* oprl1 (111851102): nociceptin receptor-like [K04216]
* sstr1a (111858486): somatostatin receptor type 1 [K04217]
* 111858508: somatostatin receptor type 1-like [K04217]
* 111860095: somatostatin receptor type 1-like [K04217]
* 111836803: somatostatin receptor type 2-like [K04218]
* sstr2a (111860599): somatostatin receptor type 2-like [K04218]
* sstr3a (111843311): somatostatin receptor type 5-like [K04219]
* 111859737: somatostatin receptor type 5-like isoform X1 [K04219]
* 111843256: somatostatin receptor type 5-like isoform X1 [K04221]
* sstr5 (111858852): somatostatin receptor type 5-like [K04221]
* avpr1aa (111833322): vasopressin V1a receptor isoform X1 [K04226]
* avpr2ab (111837546): vasopressin V2 receptor-like isoform X1 [K04228]
* avpr2l (111846163): arg8-vasotocin receptor-like [K04228]
* avpr2b.1 (111855150): oxytocin receptor-like [K04228]
* oxtr (111840533): oxytocin receptor [K04229]
* hcrtr2 (111852827): orexin receptor type 2 [K04239]
* 111841922: G-protein coupled estrogen receptor 1-like [K04246]
* gper1 (111846428): G-protein coupled estrogen receptor 1 [K04246]
* 111843240: follicle-stimulating hormone receptor-like isoform X1 [K04247]
* 111848818: lutropin-choriogonadotropic hormone receptor-like isoform X1 [K04248]
* lhcgr (111849532): lutropin-choriogonadotropic hormone receptor-like isoform X1 [K04248]
* tshr (111841762): thyrotropin receptor-like isoform X1 [K04249]
* gnrhr1 (111832795): gonadotropin-releasing hormone II receptor-like isoform X1 [K04280]
* 111838472: gonadotropin-releasing hormone II receptor-like [K04280]
* 111845716: gonadotropin-releasing hormone II receptor-like isoform X1 [K04280]
* 111859388: putative gonadotropin-releasing hormone II receptor [K04280]
* trhrb (111839675): thyrotropin-releasing hormone receptor-like [K04282]
* 111843778: thyrotropin-releasing hormone receptor-like isoform X1 [K04282]
* trhr2 (111851894): thyrotropin-releasing hormone receptor-like isoform X1 [K04282]
* 111855760: thyrotropin-releasing hormone receptor-like [K04282]
* 111834970: growth hormone secretagogue receptor type 1-like [K04284]
* 111846370: growth hormone secretagogue receptor type 1-like [K04284]
* 111850475: growth hormone secretagogue receptor type 1-like [K04284]
* ghsr (111853458): growth hormone secretagogue receptor type 1 isoform X1 [K04284]
* prlhr2a (111838432): prolactin-releasing peptide receptor-like [K04314]
* 111844901: prolactin-releasing peptide receptor-like [K04314]
* prlh2r (111852449): prolactin-releasing peptide receptor-like [K04314]
* 111857304: prolactin-releasing peptide receptor-like [K04314]
* mchr1b (111834436): melanin-concentrating hormone receptor 1-like [K04320]
* 111840961: cAMP-dependent protein kinase catalytic subunit alpha-like isoform X1 [K04345; EC 2.7.11.11]
* prkacbb (111847642): cAMP-dependent protein kinase catalytic subunit beta isoform X1 [K04345; EC 2.7.11.11]
* prkaca (111849218): cAMP-dependent protein kinase catalytic subunit alpha isoform X1 [K04345; EC 2.7.11.11]
* prkacba (111860532): cAMP-dependent protein kinase catalytic subunit beta-like isoform X1 [K04345; EC 2.7.11.11]
* 111845481: guanine nucleotide-binding protein subunit alpha-12 [K04346]
* 111853263: guanine nucleotide-binding protein subunit alpha-12 [K04346]
* 111843273: guanine nucleotide-binding protein G(I)/G(S)/G(O) subunit gamma-12 [K04347]
* gng12a (111846473): guanine nucleotide-binding protein G(I)/G(S)/G(O) subunit gamma-12 [K04347]
* rapgef4a (111838585): rap guanine nucleotide exchange factor 4-like [K04351]
* 111840792: rap guanine nucleotide exchange factor 4-like isoform X1 [K04351]
* jak2b (111838479): tyrosine-protein kinase JAK2-like isoform X1 [K04447; EC 2.7.10.2]
* jak2a (111854178): tyrosine-protein kinase JAK2 [K04447; EC 2.7.10.2]
* smad10a (111838434): mothers against decapentaplegic homolog 4 [K04501]
* smad4b (111856532): mothers against decapentaplegic homolog 4 isoform X1 [K04501]
* 111839832: rho-related GTP-binding protein RhoA-D [K04513]
* rhoaa (111842305): rho-related GTP-binding protein RhoA-C-like [K04513]
* 111851074: rho-related GTP-binding protein RhoA-D-like [K04513]
* rhoab (111855859): transforming protein RhoA [K04513]
* 111857025: rho-related GTP-binding protein RhoA-C-like isoform X1 [K04513]
* 111860004: transforming protein RhoA-like [K04513]
* ins (111850821): insulin isoform X1 [K04526]
* 111847562: insulin receptor-like [K04527; EC 2.7.10.1]
* 111860235: insulin receptor-like [K04527; EC 2.7.10.1]
* 111848107: guanine nucleotide-binding protein G(o) subunit alpha [K04534]
* gnao1a (111851926): guanine nucleotide-binding protein G(o) subunit alpha [K04534]
* gnb1a (111834349): guanine nucleotide-binding protein G(I)/G(S)/G(T) subunit beta-1 [K04536]
* 111858901: guanine nucleotide-binding protein G(I)/G(S)/G(T) subunit beta-1 [K04536]
* 111846713: guanine nucleotide-binding protein subunit beta-5a-like [K04539]
* gng4 (111856362): guanine nucleotide-binding protein G(I)/G(S)/G(O) subunit gamma-4 [K04541]
* 111843272: guanine nucleotide-binding protein G(I)/G(S)/G(O) subunit gamma-5-like [K04542]
* gng5 (111847645): guanine nucleotide-binding protein G(I)/G(S)/G(O) subunit gamma-5 [K04542]
* 111858876: guanine nucleotide-binding protein G(I)/G(S)/G(O) subunit gamma-5-like [K04542]
* gng7 (111844611): guanine nucleotide-binding protein G(I)/G(S)/G(O) subunit gamma-7 [K04543]
* gng8 (111837956): guanine nucleotide-binding protein G(I)/G(S)/G(O) subunit gamma-8 [K04544]
* 111845528: guanine nucleotide-binding protein G(I)/G(S)/G(O) subunit gamma-13 [K04547]
* gng13 (111849281): guanine nucleotide-binding protein G(I)/G(S)/G(O) subunit gamma-13 [K04547]
* gngt1 (111843883): guanine nucleotide-binding protein G(T) subunit gamma-T1 [K04548]
* gngt2b (111848636): guanine nucleotide-binding protein G(I)/G(S)/G(O) subunit gamma-T2 [K04549]
* calcr (111843840): calcitonin receptor isoform X1 [K04576]
* crhr1 (111856013): corticotropin-releasing factor receptor 1-like [K04578]
* 111856802: corticotropin-releasing factor receptor 1 isoform X1 [K04578]
* crhr2 (111845860): corticotropin-releasing factor receptor 2 isoform X1 [K04579]
* gcgrb (111837897): glucagon receptor-like [K04583]
* gcgra (111849356): glucagon receptor isoform X1 [K04583]
* ghrhrl (111860745): growth hormone-releasing hormone receptor-like [K04584]
* pth3r (111837637): parathyroid hormone/parathyroid hormone-related peptide receptor-like [K04585]
* pth1r (111845991): parathyroid hormone/parathyroid hormone-related peptide receptor isoform X1 [K04585]
* 111837862: vasoactive intestinal polypeptide receptor-like [K04589]
* 111845941: vasoactive intestinal polypeptide receptor 1-like [K04589]
* 111849743: vasoactive intestinal polypeptide receptor-like isoform X1 [K04589]
* 111860740: vasoactive intestinal polypeptide receptor 1-like [K04589]
* vipr2 (111840180): vasoactive intestinal polypeptide receptor 2 isoform X1 [K04590]
* gnai3 (111834337): guanine nucleotide-binding protein G(k) subunit alpha [K04630]
* gnai2a (111839819): guanine nucleotide-binding protein G(i) subunit alpha-2-like [K04630]
* gnai2b (111840552): guanine nucleotide-binding protein G(i) subunit alpha-2 [K04630]
* gnai1 (111843401): guanine nucleotide-binding protein G(i) subunit alpha-1 [K04630]
* 111847017: guanine nucleotide-binding protein G(i) subunit alpha-1-like [K04630]
* gnas (111835288): guanine nucleotide-binding protein G(s) subunit alpha isoform X1 [K04632]
* 111844707: guanine nucleotide-binding protein G(s) subunit alpha-like [K04632]
* 111839234: guanine nucleotide-binding protein G(q) subunit alpha [K04634]
* gna11b (111836597): guanine nucleotide-binding protein subunit alpha-11 isoform X1 [K04635]
* 111860249: guanine nucleotide-binding protein subunit alpha-11 isoform X1 [K04635]
* 111839333: guanine nucleotide-binding protein subunit alpha-14-like [K04636]
* 111851433: guanine nucleotide-binding protein subunit alpha-14-like [K04636]
* 111836595: guanine nucleotide-binding protein subunit alpha-11-like [K04637]
* 111860311: guanine nucleotide-binding protein subunit alpha-11-like [K04637]
* 111848291: guanine nucleotide-binding protein subunit alpha-13 [K04639]
* gna13b (111856756): guanine nucleotide-binding protein subunit alpha-13 [K04639]
* amh (111860146): muellerian-inhibiting factor isoform X1 [K04665]
* 111839639: bone morphogenetic protein receptor type-1A-like isoform X1 [K04673; EC 2.7.11.30]
* 111848416: bone morphogenetic protein receptor type-1A-like [K04673; EC 2.7.11.30]
* 111847357: activin receptor type-1-like isoform X1 [K04675; EC 2.7.11.30]
* 111849720: activin receptor type-1-like [K04675; EC 2.7.11.30]
* acvr1 (111856538): activin receptor type-1 isoform X1 [K04675; EC 2.7.11.30]
* smad1 (111837233): mothers against decapentaplegic homolog 1 [K04676]
* stat3 (111842512): signal transducer and activator of transcription 3 isoform X1 [K04692]
* 111856019: signal transducer and activator of transcription 3-like [K04692]
* lepr (111834844): leptin receptor-like [K05062]
* 111841005: leptin receptor-like [K05062]
* 111833539: erythropoietin receptor-like [K05079]
* epor (111843282): erythropoietin receptor-like [K05079]
* ghra (111839225): growth hormone receptor isoform X1 [K05080]
* 111851429: growth hormone receptor-like isoform X1 [K05080]
* prlra (111852580): prolactin receptor isoform X1 [K05081]
* mpl (111834762): thrombopoietin receptor [K05082]
* igf1rb (111845000): insulin-like growth factor 1 receptor [K05087; EC 2.7.10.1]
* igf1ra (111845734): insulin-like growth factor 1 receptor isoform X1 [K05087; EC 2.7.10.1]
* ccka (111840885): cholecystokinin [K05226]
* 111852164: cholecystokinin-like [K05226]
* pomca (111833562): pro-opiomelanocortin-1-like [K05228]
* 111841265: pro-opiomelanocortin-like [K05228]
* pmchl (111836216): pro-MCH 2-like [K05229]
* pmch (111846568): pro-MCH [K05229]
* sst1.1 (111839913): somatostatin-1A-like [K05237]
* sst1.2 (111839915): somatostatin-2-like [K05237]
* sst5 (111854508): somatostatin-1-like [K05237]
* avp (111839181): vasotocin-neurophysin VT 1-like [K05242]
* 111839274: isotocin-neurophysin IT 1-like [K05243]
* hcrt (111842526): orexin [K05246]
* fshb (111843356): follitropin subunit beta [K05250]
* tshba (111857073): thyrotropin subunit beta-like [K05251]
* gnrh2 (111843804): progonadoliberin-2 [K05252]
* trh (111847812): thyrotropin releasing hormone [K05253]
* ghrl (111840557): appetite-regulating hormone [K05254]
* 111834905: corticoliberin-like [K05256]
* 111861145: corticoliberin-like [K05256]
* 111838112: uncharacterized protein LOC111838112 [K05257]
* ucn3l (111853801): urocortin-3 [K05257]
* 111857238: urocortin-3-like [K05257]
* gcgb (111836450): glucagon-2-like [K05259]
* 111858394: glucagon-like [K05259]
* ghrh (111840979): somatoliberin isoform X1 [K05260]
* vip (111852321): VIP peptides-like [K05264]
* 111852390: VIP peptides-like isoform X1 [K05264]
* prlh2 (111836223): prolactin-releasing peptide [K05269]
* 111846168: leptin-B-like [K05424]
* epoa (111832773): erythropoietin-like isoform X1 [K05437]
* 111852932: erythropoietin-like isoform X1 [K05437]
* 111849226: LOW QUALITY PROTEIN: somatolactin-like [K05438]
* 111850622: somatolactin-like [K05438]
* gh1 (111856077): somatotropin-1-like [K05438]
* prl2 (111833241): prolactin-like isoform X1 [K05439]
* 111836887: prolactin-like [K05439]
* 111851268: prolactin-like [K05439]
* igf3 (111834375): insulin-like growth factor I [K05459]
* igf1 (111846569): LOW QUALITY PROTEIN: insulin-like growth factor I [K05459]
* thrab (111845119): thyroid hormone receptor alpha isoform X1 [K05547]
* 111835923: proto-oncogene tyrosine-protein kinase Src-like [K05704; EC 2.7.10.2]
* src (111855741): proto-oncogene tyrosine-protein kinase Src isoform X1 [K05704; EC 2.7.10.2]
* drd5a (111837733): D(1B) dopamine receptor [K05840]
* drd6b (111859577): D(5)-like dopamine receptor [K05840]
* plcb3 (111834703): 1-phosphatidylinositol 4,5-bisphosphate phosphodiesterase beta-3 [K05858; EC 3.1.4.11]
* 111837852: 1-phosphatidylinositol 4,5-bisphosphate phosphodiesterase beta-1-like isoform X1 [K05858; EC 3.1.4.11]
* plcb4 (111837866): 1-phosphatidylinositol 4,5-bisphosphate phosphodiesterase beta-4 isoform X1 [K05858; EC 3.1.4.11]
* plcb2 (111838879): 1-phosphatidylinositol 4,5-bisphosphate phosphodiesterase beta-2 isoform X1 [K05858; EC 3.1.4.11]
* plcb1 (111857883): 1-phosphatidylinositol 4,5-bisphosphate phosphodiesterase beta-1-like isoform X1 [K05858; EC 3.1.4.11]
* itgav (111838588): integrin alpha-V isoform X1 [K06487]
* 111843340: integrin alpha-V-like isoform X1 [K06487]
* 111856058: integrin beta-3-like isoform X1 [K06493]
* itgb3 (111856113): integrin beta-3 [K06493]
* 111841535: insulin receptor substrate 2 [K07187]
* 111843667: insulin receptor substrate 2 [K07187]
* irs4b (111846317): insulin receptor substrate 2 [K07187]
* 111851414: insulin receptor substrate 2 [K07187]
* 111838087: adiponectin-like [K07296]
* adipoqa (111847364): adiponectin-like [K07296]
* adipor1a (111839898): adiponectin receptor [K07297]
* adipor2 (111843124): adiponectin receptor [K07297]
* 111853923: adiponectin receptor [K07297]
* stk11 (111836657): serine/threonine-protein kinase STK11 [K07298; EC 2.7.11.1]
* prkg1b (111853690): cGMP-dependent protein kinase 1 isoform X1 [K07376; EC 2.7.11.12]
* gnb3a (111835367): guanine nucleotide-binding protein G(I)/G(S)/G(T) subunit beta-3 [K07825]
* 111839731: guanine nucleotide-binding protein G(I)/G(S)/G(T) subunit beta-3 [K07825]
* 111858270: guanine nucleotide-binding protein G(I)/G(S)/G(O) subunit gamma-2 [K07826]
* rapgef3 (111840326): rap guanine nucleotide exchange factor 3 isoform X1 [K08014]
* iapp (111846533): islet amyloid polypeptide [K08039]
* 111845834: adenylate cyclase type 1-like isoform X1 [K08041; EC 4.6.1.1]
* adcy1a (111850159): adenylate cyclase type 1-like [K08041; EC 4.6.1.1]
* adcy2a (111844387): adenylate cyclase type 2-like isoform X1 [K08042; EC 4.6.1.1]
* adcy2b (111852779): adenylate cyclase type 2-like isoform X1 [K08042; EC 4.6.1.1]
* adcy3a (111851542): adenylate cyclase type 3-like [K08043; EC 4.6.1.1]
* 111856451: adenylate cyclase type 4-like [K08044; EC 4.6.1.1]
* adcy5 (111851750): adenylate cyclase type 5 isoform X1 [K08045; EC 4.6.1.1]
* adcy6a (111837572): adenylate cyclase type 6 [K08046; EC 4.6.1.1]
* 111832687: adenylate cyclase type 2-like isoform X1 [K08047; EC 4.6.1.1]
* 111848207: adenylate cyclase type 2-like isoform X1 [K08047; EC 4.6.1.1]
* adcy8 (111845896): adenylate cyclase type 8 isoform X1 [K08048; EC 4.6.1.1]
* adcy9 (111843208): adenylate cyclase type 9 [K08049; EC 4.6.1.1]
* 111860576: adenylate cyclase type 9-like [K08049; EC 4.6.1.1]
* slc16a10 (111843050): monocarboxylate transporter 10 [K08187]
* slc16a2 (111859841): monocarboxylate transporter 8-like [K08231]
* thrb (111842772): thyroid hormone receptor beta isoform X1 [K08362]
* 111850223: receptor activity-modifying protein 1-like [K08447]
* ramp1 (111851600): receptor activity-modifying protein 1-like [K08447]
* 111842487: receptor activity-modifying protein 2-like isoform X1 [K08448]
* ramp2 (111856062): receptor activity-modifying protein 1-like isoform X1 [K08448]
* 111834001: receptor activity-modifying protein 3-like isoform X1 [K08449]
* ramp3 (111854987): receptor activity-modifying protein 3 [K08449]
* lhb (111837602): gonadotropin subunit beta-like [K08521]
* cga (111857962): glycoprotein hormones alpha chain [K08522]
* esr1 (111858013): estrogen receptor-like isoform X1 [K08550]
* 111844401: estrogen receptor beta-like isoform X1 [K08551]
* esr2 (111851036): estrogen receptor beta [K08551]
* appl1 (111837518): DCC-interacting protein 13-alpha [K08733]
* slco1e1 (111846512): solute carrier organic anion transporter family member 1C1-like isoform X1 [K08747]
* 111846515: solute carrier organic anion transporter family member 1C1-like isoform X1 [K08747]
* slco1d1 (111846518): solute carrier organic anion transporter family member 1C1-like [K08747]
* 111851215: solute carrier organic anion transporter family member 1C1-like isoform X1 [K08747]
* 111857042: solute carrier organic anion transporter family member 1C1-like isoform X1 [K08747]
* agt (111855087): angiotensinogen [K09821]
* 111856018: signal transducer and activator of transcription 5B-like isoform X1 [K11224]
* gucy2cb (111845199): heat-stable enterotoxin receptor-like [K12320; EC 4.6.1.2]
* 111853175: heat-stable enterotoxin receptor-like isoform X1 [K12320; EC 4.6.1.2]
* npr1b (111838429): atrial natriuretic peptide receptor 1 [K12323; EC 4.6.1.2]
* npr2 (111835585): atrial natriuretic peptide receptor 2 isoform X1 [K12324; EC 4.6.1.2]
* 111859280: atrial natriuretic peptide receptor 1-like [K12324; EC 4.6.1.2]
* 111860506: atrial natriuretic peptide receptor 2-like [K12324; EC 4.6.1.2]
* 111856573: atrial natriuretic peptide receptor 3-like isoform X1 [K12325]
* 111840543: calcitonin-1-like isoform X1 [K12332]
* 111842996: calcitonin-1-like isoform X1 [K12332]
* nppa (111859115): natriuretic peptides A [K12334]
* nppc (111848161): C-type natriuretic peptide [K12336]
* nppal (111859160): C-type natriuretic peptide 3-like [K12336]
* 111851114: nitric oxide synthase, brain-like [K13240; EC 1.14.13.39]
* nos1 (111852748): nitric oxide synthase, brain isoform X1 [K13240; EC 1.14.13.39]
* bmpr1bb (111842039): bone morphogenetic protein receptor type-1B-like isoform X1 [K13578; EC 2.7.11.30]
* bmpr1ba (111856572): bone morphogenetic protein receptor type-1B isoform X1 [K13578; EC 2.7.11.30]
* 111841410: insulin-like growth factor II isoform X1 [K13769]
* igf2b (111859481): insulin-like growth factor II [K13769]
* 111842890: solute carrier family 40 member 1-like [K14685]
* slc40a1 (111845429): solute carrier family 40 member 1 [K14685]
* 111850397: solute carrier family 40 member 1-like [K14685]
* hephl1a (111833862): hephaestin-like protein 1 isoform X1 [K14735; EC 1.16.3.1]
* 111835298: proenkephalin-B-like isoform X1 [K15840]
* 111855806: proenkephalin-B-like [K15840]
* irs1 (111836028): insulin receptor substrate 1 [K16172]
* 111854483: insulin receptor substrate 1 [K16172]
* 111860932: insulin receptor substrate 1 [K16172]
* smad5 (111836416): mothers against decapentaplegic homolog 5 [K16790]
* smad9 (111840449): mothers against decapentaplegic homolog 9 [K16791]
* dio2 (111852657): type II iodothyronine deiodinase isoform X1 [K17904; EC 1.21.99.4]
* pnocb (111841197): prepronociceptin [K18832, K25696]
* penkb (111847215): proenkephalin-A [K18832]
* penka (111852557): proenkephalin-A-like isoform X1 [K18832]
* prkg2l (111839266): cGMP-dependent protein kinase 2-like [K19477; EC 2.7.11.12]
* prkg3 (111841262): cGMP-dependent protein kinase 1-like isoform X1 [K19477; EC 2.7.11.12]
* 111845689: parathyroid hormone-related protein-like [K22608]
* pthlha (111847026): parathyroid hormone-related protein-like [K22608]
* hamp (111844532): hepcidin [K23106]
* ucn1 (111854023): urocortin isoform X1 [K23142]
* 111850390: prepronociceptin-like [K25696]

Name of this pathway: Hormone signaling - Paramormyrops kingsleyae
KEGG pathway pki04081
Class: Environmental Information Processing > Signaling molecules and interaction
